Organism: Paenibacillus antri. Proteins placed by automatic annotation (unreviewed entries).

Sub-pathway: menaquinol from 1,4-dihydroxy-2-naphthoate
Step 2 of 2: demethylmenaquinone methyltransferase (EC 2.1.1.163). Genes: menG (FE782_06910, A0A5R9G9I1)
  a 2-demethylmenaquinol + S-adenosyl-L-methionine = a menaquinol + S-adenosyl-L-homocysteine + H(+) [RHEA:42640]

Not placed at a step:
Member: futalosine hydrolase (EC 3.2.2.26). Genes: mqnB (FE782_26670, A0A5R9GCV9)
  futalosine + H2O = dehypoxanthine futalosine + hypoxanthine [RHEA:25904]
Member: aminodeoxyfutalosine synthase (EC 2.5.1.120). Genes: mqnE (FE782_03625, A0A5R9GCA1)
  3-[(1-carboxyvinyl)-oxy]benzoate + S-adenosyl-L-methionine + H2O = 6-amino-6-deoxyfutalosine + hydrogencarbonate + L-methionine + H(+) [RHEA:33075]
Member: cyclic dehypoxanthinyl futalosine synthase (EC 1.21.98.1). Genes: mqnC (FE782_15530, A0A5R9G566)
  dehypoxanthine futalosine + S-adenosyl-L-methionine = cyclic dehypoxanthinylfutalosinate + 5'-deoxyadenosine + L-methionine + H(+) [RHEA:33083]
Member: 5,8-dihydroxy-2-naphthoate synthase (EC 4.1.99.29). Genes: mqnD (FE782_26675, A0A5R9G0F8)
  cyclic dehypoxanthinylfutalosinate = 1,4-dihydroxy-6-naphthoate + dihydroxyacetone [RHEA:33087]
Member: chorismate dehydratase (EC 4.2.1.151). Genes: mqnA (FE782_06925, A0A5R9GMD5)
  chorismate = 3-[(1-carboxyvinyl)-oxy]benzoate + H2O [RHEA:40051]
Other members. Genes: FE782_23865 (A0A5R9G3W7)

Pathway: menaquinone biosynthesis (quinol/quinone metabolism) in Paenibacillus antri.
